Necroptosis - Astur gentilis (Northern goshawk)
KEGG pathway agen04217
Organism: Astur gentilis (Northern goshawk) (Eukaryotes > Animals > Birds > Accipitriformes)
Projected from a reference pathway through KEGG orthologs, so not all of it need apply to this organism.
Only part of this genome's gene assignments is listed here.
Class: Cellular Processes > Cell growth and death

Necroptosis is a programmed form of necrosis. It can be initiated by different stimuli, such as tumor necrosis factor (TNF), TNF-related apoptosis-inducing ligand (TRAIL), Fas ligand (FasL), interferon (IFN), LPS, viral DNA or RNA, DNA-damage agent and requires the kinase activity of receptor-interacting protein 1 (RIPK1) and RIPK3. Its execution involves ROS generation, calcium overload, the opening of the mitochondrial permeability transition pore, mitochondrial fission, inflammatory response and chromatinolysis. Necroptosis participates in many pathogenesis of diseases, including neurological diseases, retinal disorders, acute kidney injury, inflammatory diseases and microbial infections.

## Interactions and regulation (reference wiring, genes placed by orthology)
  CYBB activates CAMK2G group (CAMK2G, CAMK2D, CAMK2A, CAMK2B).
  CAMK2G group indirectly activates the complex of SLC25A4/SLC25A31/SLC25A6 + VDAC1/VDAC2/VDAC3 + PPID.
  TNFSF10 activates 126051499 [TNFRSF10A_B].
  126051499 [TNFRSF10A_B] activates RIPK1.
  TNFRSF1A activates TRADD.
  TRADD binds TRAF2/TRAF5 and RIPK1.
  TRAF2/TRAF5 binds the complex of BIRC2/XIAP + SHARPIN/RNF31.
  The complex of BIRC2/XIAP + SHARPIN/RNF31 inhibits RIPK1 by ubiquitination.
  SHARPIN/RNF31 binds BIRC2/XIAP.
  FADD binds CASP8.
  CASP8 inhibits CYLD/126049530 [CYLD] and RIPK1.
  CYLD/126049530 [CYLD] activates RIPK1.
  CFLAR inhibits CASP8.
  The complex of VDAC1/VDAC2/VDAC3 + PPID binds SLC25A4/SLC25A31/SLC25A6.
  FASLG activates FAS.
  IFNG group (IFNG, 126036597 [IFNA], 126035927 [IFNB], 126035928 [IFNB], 126035929 [IFNB], 126035930 [IFNB], 126035931 [IFNB], 126035932 [IFNB], 126035933 [IFNB], 126035934 [IFNB], 126035935 [IFNB], 126035936 [IFNB], 126035937 [IFNB], 126035938 [IFNB], 126035939 [IFNB], 126035940 [IFNB], 126035941 [IFNB], 126035942 [IFNB], 126035943 [IFNB], 126035944 [IFNB], 126035945 [IFNB], 126035946 [IFNB], 126035947 [IFNB], 126035948 [IFNB], 126035949 [IFNB]) activates IFNAR1 group (IFNAR1, IFNAR2, IFNGR1, IFNGR2).
  IFNAR1 group activates JAK1 group (JAK1, JAK2, JAK3, TYK2).
  JAK1 group activates STAT1 group (STAT1, STAT2, STAT3, STAT4, STAT6, 126038674 [STAT5B]).
  STAT1 group induces expression of EIF2AK2 and RIPK1.
  RIPK1 indirectly inhibits SLC25A4/SLC25A31/SLC25A6.
  EIF2AK2 activates RIPK1.
  TLR4 activates TICAM2.
  TICAM2 activates TICAM1.
  USP21 activates RIPK1.
  SQSTM1 activates RIPK1.
  Calcium cation activates PLA2G4A group (PLA2G4A, PLA2G4B, PLA2G4F, 126049241 [PLA2G4], 126049242 [PLA2G4], 126049324 [PLA2G4], 126049325 [PLA2G4], 126049326 [PLA2G4], 126049327 [PLA2G4], 126049517 [PLA2G4]) and CAPN11/CAPN1/126052620 [CAPN2].
  MAPK8/MAPK10/MAPK9 indirectly inhibits FTH1.
  PARP1 activates Calcium cation.
  CAPN11/CAPN1/126052620 [CAPN2] activates BID.
  TLR3 activates TICAM1.
  MLKL activates PGAM5.
  PGAM5 activates DNM1L by dephosphorylation.
  126034526 [H2A] binds the complex of AIFM1 + PPIA.
  CHMP2A group (CHMP2A, CHMP2B, CHMP3, CHMP4B, CHMP4C, CHMP6, CHMP5, CHMP7) binds MLKL.
  MLKL activates TRPM7.
  126039307 [CASP1] activates 126051716 [IL1B].

## Genes
  GLUD1 (126042653): glutamate dehydrogenase 1, mitochondrial isoform X1 [K00261; EC 1.4.1.3]
  126051008: LOW QUALITY PROTEIN: glutamate dehydrogenase 1, mitochondrial-like [K00261; EC 1.4.1.3]
  FTH1 (126046971): ferritin heavy chain [K00522; EC 1.16.3.1]
  PYGL (126050711): glycogen phosphorylase, liver form [K00688; EC 2.4.1.1]
  PYGB (126052625): glycogen phosphorylase, brain form [K00688; EC 2.4.1.1]
  CAPN11 (126051602): calpain-11 [K01367; EC 3.4.22.52]
  CAPN1 (126053403): calpain-1 catalytic subunit isoform X1 [K01367; EC 3.4.22.52]
  126039307: caspase-1-like [K01370; EC 3.4.22.36]
  GLUL (126041550): glutamine synthetase [K01915; EC 6.3.1.2]
  126052322: glutamine synthetase isoform X1 [K01915; EC 6.3.1.2]
  BCL2 (126048590): apoptosis regulator Bcl-2 [K02161]
  FADD (126047517): FAS-associated death domain protein [K02373]
  RIPK1 (126048669): receptor-interacting serine/threonine-protein kinase 1 [K02861; EC 2.7.11.1]
  TNFRSF1A (126049002): tumor necrosis factor receptor superfamily member 1A [K03158]
  TRADD (126040297): tumor necrosis factor receptor type 1-associated DEATH domain protein isoform X1 [K03171]
  TRAF2 (126052119): TNF receptor-associated factor 2 isoform X1 [K03173; EC 2.3.2.27]
  PPIA (126051666): peptidyl-prolyl cis-trans isomerase A [K03767; EC 5.2.1.8]
  126052620: calpain-2 catalytic subunit isoform X1 [K03853; EC 3.4.22.53]
  FASLG (126042346): tumor necrosis factor ligand superfamily member 6 [K04389]
  FAS (126043000): tumor necrosis factor receptor superfamily member 6 [K04390]
  CASP8 (126048220): caspase-8 isoform X1 [K04398; EC 3.4.22.61]
  MAPK8 (126042643): mitogen-activated protein kinase 8 isoform X1 [K04440; EC 2.7.11.24]
  MAPK10 (126044892): mitogen-activated protein kinase 10 isoform X1 [K04440; EC 2.7.11.24]
  MAPK9 (126050836): mitogen-activated protein kinase 9 isoform X1 [K04440; EC 2.7.11.24]
  JAK2 (126036433): tyrosine-protein kinase JAK2 isoform X1 [K04447; EC 2.7.10.2]
  CAMK2G (126042437): calcium/calmodulin-dependent protein kinase type II subunit gamma isoform X1 [K04515; EC 2.7.11.17]
  CAMK2D (126045012): calcium/calmodulin-dependent protein kinase type II subunit delta isoform X1 [K04515; EC 2.7.11.17]
  CAMK2A (126050962): calcium/calmodulin-dependent protein kinase type II subunit alpha isoform X1 [K04515; EC 2.7.11.17]
  CAMK2B (126051460): calcium/calmodulin-dependent protein kinase type II subunit beta isoform X1 [K04515; EC 2.7.11.17]
  126051716: interleukin 1 beta [K04519]
  IFNG (126034474): interferon gamma [K04687]
  STAT3 (126038238): signal transducer and activator of transcription 3 isoform X1 [K04692]
  TNFSF10 (126039139): tumor necrosis factor ligand superfamily member 10 [K04721]
  126051499: tumor necrosis factor receptor superfamily member 10A/B [K04722]
  CFLAR (126047948): CASP8 and FADD-like apoptosis regulator [K04724]
  XIAP (126050339): E3 ubiquitin-protein ligase XIAP isoform X1 [K04725; EC 2.3.2.27]
  BID (126047802): BH3 interacting domain death agonist [K04726]
  AIFM1 (126050400): apoptosis-inducing factor 1 [K04727; EC 1.-.-.-]
  TRPM7 (126043720): transient receptor potential cation channel subfamily M member 7 isoform X1 [K04982; EC 2.7.11.1]
  IFNAR1 (126053190): interferon receptor 1 [K05130]
  IFNAR2 (126053191): interferon receptor 2 [K05131]
  IFNGR1 (126038997): interferon gamma receptor 1 [K05132]
  IFNGR2 (126053194): interferon gamma receptor 2 [K05133]
  TLR3 (126037271): toll-like receptor 3 [K05401]
  TICAM2 (126035538): TRIF-related adaptor molecule [K05409]
  126036597: interferon epsilon-like [K05414]
  126035927: interferon-like [K05415]
  126035928: interferon-like [K05415]
  126035929: interferon type B-like [K05415]
  126035930: interferon-like [K05415]
  126035931: interferon-like [K05415]
  126035932: interferon-like [K05415]
  126035933: interferon-like [K05415]
  126035934: interferon-like [K05415]
  126035935: interferon-like [K05415]
  126035936: interferon-like [K05415]
  126035937: interferon-like [K05415]
  126035938: interferon-like [K05415]
  126035939: interferon-like [K05415]
  126035940: interferon-like [K05415]
  126035941: interferon-like [K05415]
  126035942: interferon-like [K05415]
  126035943: interferon-like [K05415]
  126035944: interferon-like [K05415]
  126035945: interferon-like [K05415]
  126035946: interferon-like [K05415]
  126035947: interferon-like [K05415]
  126035948: interferon-like [K05415]
  126035949: interferon-like [K05415]
  TICAM1 (126042192): toll-like receptor adapter molecule 1 [K05842]
  VDAC1 (126050941): voltage-dependent anion channel protein 1 [K05862]
  SLC25A4 (126036924): ADP/ATP translocase 1 [K05863]
  SLC25A31 (126045032): LOW QUALITY PROTEIN: ADP/ATP translocase 4 [K05863]
  SLC25A6 (126053049): ADP/ATP translocase 3 [K05863]
  PPID (126052771): peptidyl-prolyl cis-trans isomerase D [K05864; EC 5.2.1.8]
  CYLD (126041285): ubiquitin carboxyl-terminal hydrolase CYLD isoform X1 [K08601; EC 3.4.19.12]
  126049530: ubiquitin carboxyl-terminal hydrolase CYLD-like isoform X1 [K08601; EC 3.4.19.12]
  MLKL (126040849): mixed lineage kinase domain-like protein [K08849; EC 2.7.11.1]
  TRAF5 (126052719): TNF receptor-associated factor 5 isoform X1 [K09849]
  TLR4 (126052181): toll-like receptor 4 [K10160]
  SHARPIN (126047029): sharpin isoform X1 [K10630; EC 2.3.2.31]
  HMGB1 (126048309): high mobility group protein B1 [K10802]
  JAK1 (126042376): tyrosine-protein kinase JAK1 isoform X1 [K11217; EC 2.7.10.2]
  JAK3 (126042160): tyrosine-protein kinase JAK3 [K11218; EC 2.7.10.2]
  TYK2 (126042667): non-receptor tyrosine-protein kinase TYK2 [K11219; EC 2.7.10.2]
  STAT1 (126042725): signal transducer and activator of transcription 1-alpha\/beta isoform X1 [K11220]
  STAT2 (126046516): signal transducer and activator of transcription 2 [K11221]
  STAT4 (126042753): signal transducer and activator of transcription 4 [K11222]
  126038674: signal transducer and activator of transcription 5B isoform X1 [K11224]
  STAT6 (126046397): signal transducer and activator of transcription 6 [K11225]
  126034526: histone H2A-IV [K11251]
  TNFAIP3 (126038995): tumor necrosis factor alpha-induced protein 3 isoform X1 [K11859; EC 3.4.19.12]
  RNF31 (126037348): E3 ubiquitin-protein ligase RNF31 [K11974; EC 2.3.2.31]
  CHMP2A (126034994): charged multivesicular body protein 2A [K12191]
  CHMP2B (126049032): charged multivesicular body protein 2B [K12192]
  CHMP3 (126051609): charged multivesicular body protein 3 [K12193]
  CHMP4B (126045916): charged multivesicular body protein 4A/B [K12194]
  CHMP6 (126043868): charged multivesicular body protein 6 [K12195]
  CHMP5 (126051303): charged multivesicular body protein 5 [K12198]
  SMPD1 (126048356): sphingomyelin phosphodiesterase [K12350; EC 3.1.4.12]
  SQSTM1 (126051095): sequestosome 1 [K14381]
  VDAC2 (126043153): voltage-dependent anion channel protein 2 [K15040]
  VDAC3 (126051575): voltage-dependent anion channel protein 3 [K15041]
  CHMP7 (126051388): charged multivesicular body protein 7 [K15053]
  PGAM5 (126040267): serine/threonine-protein phosphatase PGAM5, mitochondrial isoform X1 [K15637; EC 3.1.3.16]
  BIRC2 (126048335): baculoviral IAP repeat-containing protein 2 [K16060]
  EIF2AK2 (126051772): interferon-induced, double-stranded RNA-activated protein kinase isoform X1 [K16195; EC 2.7.11.1]
  PLA2G4A (126042064): cytosolic phospholipase A2 [K16342; EC 3.1.1.4]
  126049241: cytosolic phospholipase A2 epsilon-like [K16342; EC 3.1.1.4]
  126049242: cytosolic phospholipase A2 epsilon-like [K16342; EC 3.1.1.4]
  PLA2G4B (126049261): cytosolic phospholipase A2 beta-like isoform X1 [K16342; EC 3.1.1.4]
  PLA2G4F (126049323): cytosolic phospholipase A2 zeta [K16342; EC 3.1.1.4]
  126049324: cytosolic phospholipase A2 epsilon-like [K16342; EC 3.1.1.4]
  126049325: cytosolic phospholipase A2 epsilon-like [K16342; EC 3.1.1.4]
  126049326: cytosolic phospholipase A2 epsilon-like [K16342; EC 3.1.1.4]
  126049327: cytosolic phospholipase A2 epsilon-like [K16342; EC 3.1.1.4]
  126049517: cytosolic phospholipase A2 epsilon-like [K16342; EC 3.1.1.4]
  DNM1L (126047651): dynamin-1-like protein isoform X1 [K17065; EC 3.6.5.5]
  CYBB (126053244): NADPH oxidase 2 [K21421; EC 1.-.-.-]
  USP21 (126040779): ubiquitin carboxyl-terminal hydrolase 21 isoform X1 [K21634; EC 3.4.19.12]
  PARP1 (126052654): poly [ADP-ribose] polymerase 1 [K24070; EC 2.4.2.30]
  CHMP4C (126048459): charged multivesicular body protein 4C [K24782]
